Organism: Leptospira idonii. Proteins placed by automatic annotation (unreviewed entries).

Sub-pathway: L-methionine from S-methyl-5-thio-alpha-D-ribose 1-phosphate
Step 1 of 6: S-methyl-5-thioribose-1-phosphate isomerase (EC 5.3.1.23). Genes: mtnA (EHS15_10825, A0A4R9LZI2)
  5-(methylsulfanyl)-alpha-D-ribose 1-phosphate = 5-(methylsulfanyl)-D-ribulose 1-phosphate [RHEA:19989]
Step 2 of 6: methylthioribulose 1-phosphate dehydratase (EC 4.2.1.109). Genes: mtnB (EHS15_07120, A0A4V3JY61)
  5-(methylsulfanyl)-D-ribulose 1-phosphate = 5-methylsulfanyl-2,3-dioxopentyl phosphate + H2O [RHEA:15549]
Step 3 of 6: acireductone synthase (EC 3.1.3.77). Genes: mtnC (EHS15_10700, A0A4R9LYT0)
  5-methylsulfanyl-2,3-dioxopentyl phosphate + H2O = 1,2-dihydroxy-5-(methylsulfanyl)pent-1-en-3-one + phosphate [RHEA:21700]
Step 5 of 6: acireductone dioxygenase (Ni(2+)-requiring) (EC 1.13.11.53); acireductone dioxygenase (Fe(2+)-requiring) (EC 1.13.11.54). Genes: mtnD (EHS15_05515, A0A4R9M0G4)
  1,2-dihydroxy-5-(methylsulfanyl)pent-1-en-3-one + O2 = 3-(methylsulfanyl)propanoate + CO + formate + 2 H(+) [RHEA:14161]
  1,2-dihydroxy-5-(methylsulfanyl)pent-1-en-3-one + O2 = 4-methylsulfanyl-2-oxobutanoate + formate + 2 H(+) [RHEA:24504]

Pathway: L-methionine biosynthesis via salvage pathway (amino-acid biosynthesis) in Leptospira idonii.
